Dimethylallyl diphosphate biosynthesis in Leyella stercorea

Class: Isoprenoid biosynthesis. Proteins placed by automatic annotation (unreviewed entries).

Sub-pathway: dimethylallyl diphosphate from (2E)-4-hydroxy-3-methylbutenyl diphosphate
Step 1 of 1: 4-hydroxy-3-methylbut-2-enyl diphosphate reductase (EC 1.17.7.4). Genes: ispH (DW060_07465, A0A3R6K7Y2)
  isopentenyl diphosphate + 2 oxidized [2Fe-2S]-[ferredoxin] + H2O = (2E)-4-hydroxy-3-methylbut-2-enyl diphosphate + 2 reduced [2Fe-2S]-[ferredoxin] + 2 H(+) [RHEA:24488]
  dimethylallyl diphosphate + 2 oxidized [2Fe-2S]-[ferredoxin] + H2O = (2E)-4-hydroxy-3-methylbut-2-enyl diphosphate + 2 reduced [2Fe-2S]-[ferredoxin] + 2 H(+) [RHEA:24825]
